Polyprenyl Metabolism in Marinovum algicola DG 898
Subsystem of EMBL GEMs Marinovum algicola DG 898, a genome-scale metabolic model of Marinovum algicola DG 898. It holds 3 reactions and 2 genes.
The model file names no subsystems; reactions are grouped by the subsystem or pathway that their identifiers have in BiGG, VMH, KEGG or MetaCyc, so a group may be only a fragment of its pathway.

- Farnesyl diphosphate + 7 Isopentenyl diphosphate -> 7 Diphosphate + All trans Decaprenyl diphosphate in the cytosol. Decaprenyl synthase (EC 2.5.1.91), encoded by BMW90_RS06265 [WP_048531712_1].
- Isopentenyl diphosphate + All trans Decaprenyl diphosphate -> Diphosphate + Undecaprenyl diphosphate in the cytosol. Undecaprenyl-diphosphate synthase, encoded by BMW90_RS06265 [WP_048531712_1].
- 2-C-methyl-D-erythritol 2,4-cyclodiphosphate + H+ -> 1-hydroxy-2-methyl-2-(E)-butenyl 4-diphosphate + H2O in the cytosol. 2C-methyl-D-erythritol 2,4 cyclodiphosphate dehydratase, encoded by WP_048531394.1.

Genes: BMW90_RS06265, WP_048531394.1